TRNA-queuosine biosynthesis in Pseudomonas corrugata

Class: tRNA modification. Proteins placed by automatic annotation (unreviewed entries).

Member: preQ1 synthase (EC 1.7.1.13). Genes: queF (ALQ77_01089, A0A3M3EPH2)
  7-aminomethyl-7-carbaguanine + 2 NADP(+) = 7-cyano-7-carbaguanine + 2 NADPH + 3 H(+) [RHEA:13409]
Member: tRNA-guanosine(34) preQ1 transglycosylase (EC 2.4.2.29). Genes: tgt (ALQ77_100057, A0A3M3E927)
  7-aminomethyl-7-carbaguanine + guanosine(34) in tRNA = 7-aminomethyl-7-carbaguanosine(34) in tRNA + guanine [RHEA:24104]
Member: S-adenosylmethionine:tRNA ribosyltransferase-isomerase (EC 2.4.99.17). Genes: queA (ALQ77_02025, A0A3M3E6E0)
  7-aminomethyl-7-carbaguanosine(34) in tRNA + S-adenosyl-L-methionine = epoxyqueuosine(34) in tRNA + adenine + L-methionine + 2 H(+) [RHEA:32155]
Member: epoxyqueuosine reductase (EC 1.17.99.6). Genes: queG (ALQ77_01167, A0A3M3F199)
  epoxyqueuosine(34) in tRNA + AH2 = queuosine(34) in tRNA + A + H2O [RHEA:32159]
